Protoporphyrin-IX biosynthesis in Botryosphaeria dothidea

Class: Porphyrin-containing compound metabolism. Proteins placed by automatic annotation (unreviewed entries).

Sub-pathway: 5-aminolevulinate from glycine
Step 1 of 1: 5-aminolevulinate synthase (EC 2.3.1.37). Genes: GTA08_BOTSDO09290 (A0A8H4IN81)
  succinyl-CoA + glycine + H(+) = 5-aminolevulinate + CO2 + CoA [RHEA:12921]

Sub-pathway: coproporphyrinogen-III from 5-aminolevulinate
Step 1 of 4: porphobilinogen synthase (EC 4.2.1.24). Genes: GTA08_BOTSDO00951 (A0A8H4J6P8)
  2 5-aminolevulinate = porphobilinogen + 2 H2O + H(+) [RHEA:24064]
Step 2 of 4: hydroxymethylbilane synthase (EC 2.5.1.61). Genes: GTA08_BOTSDO04318 (A0A8H4N6F6)
  4 porphobilinogen + H2O = hydroxymethylbilane + 4 NH4(+) [RHEA:13185]
Step 4 of 4: uroporphyrinogen decarboxylase (EC 4.1.1.37). Genes: GTA08_BOTSDO02539 (A0A8H4IYK4)
  uroporphyrinogen III + 4 H(+) = coproporphyrinogen III + 4 CO2 [RHEA:19865]
  uroporphyrinogen I + 4 H(+) = coproporphyrinogen I + 4 CO2 [RHEA:31239]

Sub-pathway: protoporphyrin-IX from protoporphyrinogen-IX
Step 1 of 1: protoporphyrinogen oxidase (EC 1.3.3.4). Genes: GTA08_BOTSDO10683 (A0A8H4IHL4)
  protoporphyrinogen IX + 3 O2 = protoporphyrin IX + 3 H2O2 [RHEA:25576]

Not placed at a step:
Other members. Genes: GTA08_BOTSDO10846 (A0A8H4N357), GTA08_BOTSDO00760 (A0A8H4NC20)
